Pathway: Protein export - Stereum hirsutum
KEGG pathway shs03060
Organism: Stereum hirsutum (Eukaryotes > Fungi > Basidiomycetes > Agaricomycetes)
Projected from a reference pathway through KEGG orthologs, so not all of it need apply to this organism.
Class: Genetic Information Processing > Folding, sorting and degradation

[Genes]
* STEHIDRAFT_150775: hypothetical protein [K03217]
* STEHIDRAFT_51830: signal recognition particle protein [K03106; EC 3.6.5.4]
* STEHIDRAFT_120786: SecY protein [K10956]
* STEHIDRAFT_128038: Pre protein translocase Sec Sec61-beta subunit [K09481]
* STEHIDRAFT_151560: protein translocase SEC6 [K07342]
* STEHIDRAFT_145812: translocation protein [K12275]
* STEHIDRAFT_59214: hypothetical protein [K09540]
* STEHIDRAFT_131483: heat shock protein 70 [K09490; EC 5.6.1.10]
* STEHIDRAFT_169958: heat shock protein 70 [K09490; EC 5.6.1.10]
* STEHIDRAFT_100494: signal recognition particle SRP9/SRP14 subunit [K03109]
* STEHIDRAFT_71978: signal recognition particle SRP9/SRP14 subunit [K03104]
* STEHIDRAFT_67854: hypothetical protein [K03108]
* STEHIDRAFT_101457: hypothetical protein [K03107]
* STEHIDRAFT_114659: hypothetical protein [K03105]
* STEHIDRAFT_93056: P-loop containing nucleoside triphosphate hydrolase protein [K13431]
* STEHIDRAFT_119047: hypothetical protein [K12272]
* STEHIDRAFT_101459: arsenical pump-driving ATPase [K01551; EC 7.3.2.7, 7.3.-.-]
* STEHIDRAFT_95466: cytoplasmic protein [K23387]
* STEHIDRAFT_167009: hypothetical protein [K23388]
* STEHIDRAFT_102170: hypothetical protein [K22384]
* STEHIDRAFT_126882: hypothetical protein [K22386]
* STEHIDRAFT_165175: inorganic phosphate transporter [K27165]
* STEHIDRAFT_158438: hypothetical protein [K12946; EC 3.4.-.-]
* STEHIDRAFT_67185: signal peptidase subunit [K12948; EC 3.4.-.-]
* STEHIDRAFT_121110: hypothetical protein [K13280; EC 3.4.21.89]
* STEHIDRAFT_168222: signal peptidase I [K13280; EC 3.4.21.89]
* STEHIDRAFT_83407: LexA/Signal peptidase [K09647; EC 3.4.21.-]
* STEHIDRAFT_147654: LexA/Signal peptidase [K09648; EC 3.4.21.-]
